# RNA biosynthesis > transcriptional regulation > transcription factor (C2H2-ZF)

Organism: Fragaria vesca
Source: MapMan bin assignment (PLAZA 5.0)

Genes assigned to this bin (85):
- FvH4_1g13710
- FvH4_1g16970
- FvH4_1g20670
- FvH4_2g04120
- FvH4_2g04790
- FvH4_2g07960
- FvH4_2g07970
- FvH4_2g12260
- FvH4_2g16630
- FvH4_2g19520
- FvH4_2g22030
- FvH4_2g22040
- FvH4_2g22950
- FvH4_2g26340
- FvH4_2g31720
- FvH4_2g33250
- FvH4_2g34000
- FvH4_2g38560
- FvH4_2g40030
- FvH4_2g40850
- FvH4_3g07600
- FvH4_3g12221
- FvH4_3g12940
- FvH4_3g21630
- FvH4_3g24680
- FvH4_3g30580
- FvH4_3g30610
- FvH4_3g32700
- FvH4_3g35020
- FvH4_3g35040
- FvH4_3g35050
- FvH4_3g36951
- FvH4_3g38290
- FvH4_3g41600
- FvH4_3g43040
- FvH4_4g03020
- FvH4_4g09320
- FvH4_4g12011
- FvH4_4g19283
- FvH4_4g27020
- FvH4_4g28010
- FvH4_4g30350
- FvH4_4g33120
- FvH4_4g35130
- FvH4_4g35830
- FvH4_4g36040
- FvH4_4g36050
- FvH4_5g00180
- FvH4_5g00630
- FvH4_5g07330
- FvH4_5g14270
- FvH4_5g14274
- FvH4_5g17840
- FvH4_5g19030
- FvH4_5g21910
- FvH4_5g21930
- FvH4_5g37050
- FvH4_6g00510
- FvH4_6g06270
- FvH4_6g08350
- FvH4_6g13130
- FvH4_6g13150
- FvH4_6g14410
- FvH4_6g14411
- FvH4_6g15390
- FvH4_6g15680
- FvH4_6g16820
- FvH4_6g21760
- FvH4_6g23170
- FvH4_6g26760
- FvH4_6g28840
- FvH4_6g33550
- FvH4_6g47240
- FvH4_6g51080
- FvH4_6g52420
- FvH4_7g03760
- FvH4_7g04251
- FvH4_7g10970
- FvH4_7g10990
- FvH4_7g18360
- FvH4_7g21880
- FvH4_7g23040
- FvH4_7g27290
- FvH4_7g29860
- FvH4_c6g00070

Identifier: 15.5.15
Parent bin: RNA biosynthesis > transcriptional regulation
